Organism: Homo sapiens

Components:
- MYH11 (Myosin-11, UniProt P35749)
- DOC2A (Double C2-like domain-containing protein alpha, UniProt Q14183)
- TTC21B (Tetratricopeptide repeat protein 21B, UniProt Q7Z4L5)

hu.MAP: huMAP3_05723.1
Evidence: machine learning method evidence used in automatic assertion (ECO:0008004)

Complex: Predicted complex DOC2A-MYH11-TTC21B
Complex Portal accession: CPX-11163